A KEGG organism pathway
Organism: Osmerus eperlanus (European smelt) (Eukaryotes > Animals > Fishes > other Teleostei) (part 2 of 2)
Genes are placed on KEGG's reference pathway by orthology. The organism may not use every step.

Genes:
  134019905: large subunit 28S/25S ribosomal RNA [K01982]
  134019906: large subunit 28S/25S ribosomal RNA [K01982]
  134019907: large subunit 28S/25S ribosomal RNA [K01982]
  134019909: large subunit 28S/25S ribosomal RNA [K01982]
  134019910: large subunit 28S/25S ribosomal RNA [K01982]
  134019911: large subunit 28S/25S ribosomal RNA [K01982]
  134019912: large subunit 28S/25S ribosomal RNA [K01982]
  134019913: large subunit 28S/25S ribosomal RNA [K01982]
  134019914: large subunit 28S/25S ribosomal RNA [K01982]
  134019915: large subunit 28S/25S ribosomal RNA [K01982]
  134019916: large subunit 28S/25S ribosomal RNA [K01982]
  134019917: large subunit 28S/25S ribosomal RNA [K01982]
  134019918: large subunit 28S/25S ribosomal RNA [K01982]
  134019920: large subunit 28S/25S ribosomal RNA [K01982]
  134019921: large subunit 28S/25S ribosomal RNA [K01982]
  134019922: large subunit 28S/25S ribosomal RNA [K01982]
  134019923: large subunit 28S/25S ribosomal RNA [K01982]
  134019924: large subunit 28S/25S ribosomal RNA [K01982]
  134019926: large subunit 28S/25S ribosomal RNA [K01982]
  134019927: large subunit 28S/25S ribosomal RNA [K01982]
  134019928: large subunit 28S/25S ribosomal RNA [K01982]
  134019929: large subunit 28S/25S ribosomal RNA [K01982]
  134019930: large subunit 28S/25S ribosomal RNA [K01982]
  134019932: large subunit 28S/25S ribosomal RNA [K01982]
  134019933: large subunit 28S/25S ribosomal RNA [K01982]
  134019935: large subunit 28S/25S ribosomal RNA [K01982]
  134019936: large subunit 28S/25S ribosomal RNA [K01982]
  134019937: large subunit 28S/25S ribosomal RNA [K01982]
  134019938: large subunit 28S/25S ribosomal RNA [K01982]
  134019939: large subunit 28S/25S ribosomal RNA [K01982]
  134019940: large subunit 28S/25S ribosomal RNA [K01982]
  134019941: large subunit 28S/25S ribosomal RNA [K01982]
  134019942: large subunit 28S/25S ribosomal RNA [K01982]
  134019944: large subunit 28S/25S ribosomal RNA [K01982]
  134019945: large subunit 28S/25S ribosomal RNA [K01982]
  134019946: large subunit 28S/25S ribosomal RNA [K01982]
  134019947: large subunit 28S/25S ribosomal RNA [K01982]
  134019948: large subunit 28S/25S ribosomal RNA [K01982]
  134019949: large subunit 28S/25S ribosomal RNA [K01982]
  134019950: large subunit 28S/25S ribosomal RNA [K01982]
  134019951: large subunit 28S/25S ribosomal RNA [K01982]
  134019952: large subunit 28S/25S ribosomal RNA [K01982]
  134019953: large subunit 28S/25S ribosomal RNA [K01982]
  134019955: large subunit 28S/25S ribosomal RNA [K01982]
  134019956: large subunit 28S/25S ribosomal RNA [K01982]
  134019957: large subunit 28S/25S ribosomal RNA [K01982]
  134019958: large subunit 28S/25S ribosomal RNA [K01982]
  134019959: large subunit 28S/25S ribosomal RNA [K01982]
  134019960: large subunit 28S/25S ribosomal RNA [K01982]
  134019961: large subunit 28S/25S ribosomal RNA [K01982]
  134019963: large subunit 28S/25S ribosomal RNA [K01982]
  134019964: large subunit 28S/25S ribosomal RNA [K01982]
  134019968: large subunit 28S/25S ribosomal RNA [K01982]
  134019969: large subunit 28S/25S ribosomal RNA [K01982]
  134019970: large subunit 28S/25S ribosomal RNA [K01982]
  134019971: large subunit 28S/25S ribosomal RNA [K01982]
  134019972: large subunit 28S/25S ribosomal RNA [K01982]
  134019973: large subunit 28S/25S ribosomal RNA [K01982]
  134019974: large subunit 28S/25S ribosomal RNA [K01982]
  134019975: large subunit 28S/25S ribosomal RNA [K01982]
  134019979: large subunit 28S/25S ribosomal RNA [K01982]
  134015532: 5.8S ribosomal RNA [K01986]
  134015537: 5.8S ribosomal RNA [K01986]
  134015618: 5.8S ribosomal RNA [K01986]
  134015669: 5.8S ribosomal RNA [K01986]
  134015670: 5.8S ribosomal RNA [K01986]
  134015791: 5.8S ribosomal RNA [K01986]
  134015830: 5.8S ribosomal RNA [K01986]
  134015898: 5.8S ribosomal RNA [K01986]
  134016169: 5.8S ribosomal RNA [K01986]
  134016170: 5.8S ribosomal RNA [K01986]
  134016274: 5.8S ribosomal RNA [K01986]
  134016331: 5.8S ribosomal RNA [K01986]
  134016528: 5.8S ribosomal RNA [K01986]
  134016682: 5.8S ribosomal RNA [K01986]
  134016811: 5.8S ribosomal RNA [K01986]
  134016858: 5.8S ribosomal RNA [K01986]
  134019614: 5.8S ribosomal RNA [K01986]
  134019615: 5.8S ribosomal RNA [K01986]
  134019631: 5.8S ribosomal RNA [K01986]
  134019657: 5.8S ribosomal RNA [K01986]
  134019663: 5.8S ribosomal RNA [K01986]
  134019668: 5.8S ribosomal RNA [K01986]
  134019673: 5.8S ribosomal RNA [K01986]
  134019726: 5.8S ribosomal RNA [K01986]
  134019795: 5.8S ribosomal RNA [K01986]
  134019931: 5.8S ribosomal RNA [K01986]
  134019986: 5.8S ribosomal RNA [K01986]
  csnk2a4 (134015238): (RefSeq) casein kinase II subunit alpha [K03097; EC 2.7.11.1]
  csnk2a2b (134021219): (RefSeq) casein kinase II subunit alpha' isoform X1 [K03097; EC 2.7.11.1]
  134024191: casein kinase II subunit alpha-like [K03097; EC 2.7.11.1]
  csnk2a2a (134027746): (RefSeq) casein kinase 2, alpha prime polypeptide a isoform X1 [K03097; EC 2.7.11.1]
  134024196: casein kinase II subunit beta [K03115]
  csnk2b (134040995): casein kinase II subunit beta [K03115]
  eif6 (134027194): translation initiation factor 6 [K03264]
  pop5 (134015406): ribonuclease P/MRP protein subunit POP5 [K03537; EC 3.1.26.5]
  pop4 (134028363): ribonuclease P protein subunit POP4 [K03538; EC 3.1.26.5]
  rpp30 (134031745): ribonuclease P/MRP protein subunit RPP1 [K03539; EC 3.1.26.5]
  drosha (134035355): ribonuclease III [K03685; EC 3.1.26.3]
  gtpbp4 (134037005): nucleolar GTP-binding protein [K06943]
  riok1 (134036025): (RefSeq) serine\/threonine-protein kinase RIO1 [K07178; EC 2.7.11.1]
  riok2 (134011761): (RefSeq) serine\/threonine-protein kinase RIO2 [K07179; EC 2.7.11.1]
  nmd3 (134028794): 60S ribosomal export protein NMD3 [K07562]
  ran (134032397): GTP-binding nuclear protein Ran [K07936]
  rcl1 (134033404): RNA 3'-terminal phosphate cyclase-like protein [K11108]
  gar1 (134032308): H/ACA ribonucleoprotein complex subunit 1 [K11128]
  nhp2 (134039402): H/ACA ribonucleoprotein complex subunit 2 [K11129]
  nop10 (134009608): H/ACA ribonucleoprotein complex subunit 3 [K11130]
  dkc1 (134040116): H/ACA ribonucleoprotein complex subunit 4 [K11131; EC 5.4.99.-]
  nob1 (134028409): RNA-binding protein NOB1 [K11883]
  xrn1 (134036983): 5'-3' exoribonuclease 1 [K12618; EC 3.1.13.-]
  xrn2 (134024701): 5'-3' exoribonuclease 2 [K12619; EC 3.1.13.-]
  snu13b (134031169): U4/U6 small nuclear ribonucleoprotein SNU13 [K12845]
  rexo2 (134039902): oligoribonuclease [K13288; EC 3.1.-.-]
  nxf1a (134032870): nuclear RNA export factor [K14284]
  nxf1b (134039333): nuclear RNA export factor [K14284]
  nxt2 (134033019): NTF2-related export protein 1/2 [K14285]
  xpo1a (134008666): exportin-1 [K14290]
  xpo1b (134022167): exportin-1 [K14290]
  134010175: small nucleolar RNA SNORD3 [K14483]
  134025519: small nucleolar RNA SNORD3 [K14483]
  134025520: small nucleolar RNA SNORD3 [K14483]
  134025521: small nucleolar RNA SNORD3 [K14483]
  134025522: small nucleolar RNA SNORD3 [K14483]
  134025523: small nucleolar RNA SNORD3 [K14483]
  134025524: small nucleolar RNA SNORD3 [K14483]
  134025525: small nucleolar RNA SNORD3 [K14483]
  134025526: small nucleolar RNA SNORD3 [K14483]
  134025527: small nucleolar RNA SNORD3 [K14483]
  134025528: small nucleolar RNA SNORD3 [K14483]
  134025529: small nucleolar RNA SNORD3 [K14483]
  134025530: small nucleolar RNA SNORD3 [K14483]
  134025532: small nucleolar RNA SNORD3 [K14483]
  134025533: small nucleolar RNA SNORD3 [K14483]
  134025534: small nucleolar RNA SNORD3 [K14483]
  134025535: small nucleolar RNA SNORD3 [K14483]
  134025536: small nucleolar RNA SNORD3 [K14483]
  134025537: small nucleolar RNA SNORD3 [K14483]
  134025538: small nucleolar RNA SNORD3 [K14483]
  134025539: small nucleolar RNA SNORD3 [K14483]
  134025540: small nucleolar RNA SNORD3 [K14483]
  134025541: small nucleolar RNA SNORD3 [K14483]
  134025542: small nucleolar RNA SNORD3 [K14483]
  134025543: small nucleolar RNA SNORD3 [K14483]
  134025544: small nucleolar RNA SNORD3 [K14483]
  134025545: small nucleolar RNA SNORD3 [K14483]
  134025546: small nucleolar RNA SNORD3 [K14483]
  134025547: small nucleolar RNA SNORD3 [K14483]
  134025548: small nucleolar RNA SNORD3 [K14483]
  134025549: small nucleolar RNA SNORD3 [K14483]
  134025550: small nucleolar RNA SNORD3 [K14483]
  134025551: small nucleolar RNA SNORD3 [K14483]
  134025552: small nucleolar RNA SNORD3 [K14483]
  134025553: small nucleolar RNA SNORD3 [K14483]
  134025554: small nucleolar RNA SNORD3 [K14483]
  134025555: small nucleolar RNA SNORD3 [K14483]
  134025556: small nucleolar RNA SNORD3 [K14483]
  134025557: small nucleolar RNA SNORD3 [K14483]
  134025558: small nucleolar RNA SNORD3 [K14483]
  134025559: small nucleolar RNA SNORD3 [K14483]
  134025560: small nucleolar RNA SNORD3 [K14483]
  134025561: small nucleolar RNA SNORD3 [K14483]
  134025562: small nucleolar RNA SNORD3 [K14483]
  134025563: small nucleolar RNA SNORD3 [K14483]
  134025564: small nucleolar RNA SNORD3 [K14483]
  134025565: small nucleolar RNA SNORD3 [K14483]
  134025566: small nucleolar RNA SNORD3 [K14483]
  134025567: small nucleolar RNA SNORD3 [K14483]
  134025568: small nucleolar RNA SNORD3 [K14483]
  134025569: small nucleolar RNA SNORD3 [K14483]
  134025570: small nucleolar RNA SNORD3 [K14483]
  134025571: small nucleolar RNA SNORD3 [K14483]
  134025573: small nucleolar RNA SNORD3 [K14483]
  134025574: small nucleolar RNA SNORD3 [K14483]
  134025575: small nucleolar RNA SNORD3 [K14483]
  134025576: small nucleolar RNA SNORD3 [K14483]
  134025577: small nucleolar RNA SNORD3 [K14483]
  134025578: small nucleolar RNA SNORD3 [K14483]
  134025579: small nucleolar RNA SNORD3 [K14483]
  134025580: small nucleolar RNA SNORD3 [K14483]
  134025581: small nucleolar RNA SNORD3 [K14483]
  134025582: small nucleolar RNA SNORD3 [K14483]
  134025583: small nucleolar RNA SNORD3 [K14483]
  134025584: small nucleolar RNA SNORD3 [K14483]
  134025585: small nucleolar RNA SNORD3 [K14483]
  134025586: small nucleolar RNA SNORD3 [K14483]
  134025587: small nucleolar RNA SNORD3 [K14483]
  134025588: small nucleolar RNA SNORD3 [K14483]
  134025589: small nucleolar RNA SNORD3 [K14483]
  134025590: small nucleolar RNA SNORD3 [K14483]
  134025591: small nucleolar RNA SNORD3 [K14483]
  134025592: small nucleolar RNA SNORD3 [K14483]
  134025593: small nucleolar RNA SNORD3 [K14483]
  134025594: small nucleolar RNA SNORD3 [K14483]
  134025595: small nucleolar RNA SNORD3 [K14483]
  134025596: small nucleolar RNA SNORD3 [K14483]
  134025597: small nucleolar RNA SNORD3 [K14483]
  134025599: small nucleolar RNA SNORD3 [K14483]
  134025600: small nucleolar RNA SNORD3 [K14483]
  134025601: small nucleolar RNA SNORD3 [K14483]
  134025602: small nucleolar RNA SNORD3 [K14483]
  134025603: small nucleolar RNA SNORD3 [K14483]
  134025604: small nucleolar RNA SNORD3 [K14483]
  134025605: small nucleolar RNA SNORD3 [K14483]
  134025606: small nucleolar RNA SNORD3 [K14483]
  134025607: small nucleolar RNA SNORD3 [K14483]
  134025608: small nucleolar RNA SNORD3 [K14483]
  134025609: small nucleolar RNA SNORD3 [K14483]
  134025610: small nucleolar RNA SNORD3 [K14483]
  134025611: small nucleolar RNA SNORD3 [K14483]
  134025612: small nucleolar RNA SNORD3 [K14483]
  134025613: small nucleolar RNA SNORD3 [K14483]
  134025615: small nucleolar RNA SNORD3 [K14483]
  134025616: small nucleolar RNA SNORD3 [K14483]
  134025617: small nucleolar RNA SNORD3 [K14483]
  134025618: small nucleolar RNA SNORD3 [K14483]
  134025619: small nucleolar RNA SNORD3 [K14483]
  134025620: small nucleolar RNA SNORD3 [K14483]
  134025621: small nucleolar RNA SNORD3 [K14483]
  134025622: small nucleolar RNA SNORD3 [K14483]
  134025623: small nucleolar RNA SNORD3 [K14483]
  134025624: small nucleolar RNA SNORD3 [K14483]
  134025625: small nucleolar RNA SNORD3 [K14483]
  134025626: small nucleolar RNA SNORD3 [K14483]
  134025627: small nucleolar RNA SNORD3 [K14483]
  134025628: small nucleolar RNA SNORD3 [K14483]
  134025629: small nucleolar RNA SNORD3 [K14483]
  134025631: small nucleolar RNA SNORD3 [K14483]
  134025632: small nucleolar RNA SNORD3 [K14483]
  134025633: small nucleolar RNA SNORD3 [K14483]
  134025634: small nucleolar RNA SNORD3 [K14483]
  134025635: small nucleolar RNA SNORD3 [K14483]
  134025636: small nucleolar RNA SNORD3 [K14483]
  134025637: small nucleolar RNA SNORD3 [K14483]
  134025638: small nucleolar RNA SNORD3 [K14483]
  134025639: small nucleolar RNA SNORD3 [K14483]
  134025640: small nucleolar RNA SNORD3 [K14483]
  134025641: small nucleolar RNA SNORD3 [K14483]
  134025642: small nucleolar RNA SNORD3 [K14483]
  134025643: small nucleolar RNA SNORD3 [K14483]
  134025644: small nucleolar RNA SNORD3 [K14483]
  134025645: small nucleolar RNA SNORD3 [K14483]
  134025646: small nucleolar RNA SNORD3 [K14483]
  134025647: small nucleolar RNA SNORD3 [K14483]
  134025648: small nucleolar RNA SNORD3 [K14483]
  134025649: small nucleolar RNA SNORD3 [K14483]
  134025650: small nucleolar RNA SNORD3 [K14483]
  134025651: small nucleolar RNA SNORD3 [K14483]
  134025652: small nucleolar RNA SNORD3 [K14483]
  134025653: small nucleolar RNA SNORD3 [K14483]
  134025654: small nucleolar RNA SNORD3 [K14483]
  134025655: small nucleolar RNA SNORD3 [K14483]
  134025657: small nucleolar RNA SNORD3 [K14483]
  134025658: small nucleolar RNA SNORD3 [K14483]
  134025659: small nucleolar RNA SNORD3 [K14483]
  134025660: small nucleolar RNA SNORD3 [K14483]
  134025661: small nucleolar RNA SNORD3 [K14483]
  134025662: small nucleolar RNA SNORD3 [K14483]
  134025663: small nucleolar RNA SNORD3 [K14483]
  134025664: small nucleolar RNA SNORD3 [K14483]
  134025665: small nucleolar RNA SNORD3 [K14483]
  134025666: small nucleolar RNA SNORD3 [K14483]
  134025667: small nucleolar RNA SNORD3 [K14483]
  134025668: small nucleolar RNA SNORD3 [K14483]
  134025669: small nucleolar RNA SNORD3 [K14483]
  134025670: small nucleolar RNA SNORD3 [K14483]
  134025671: small nucleolar RNA SNORD3 [K14483]
  134025673: small nucleolar RNA SNORD3 [K14483]
  134025674: small nucleolar RNA SNORD3 [K14483]
  134025675: small nucleolar RNA SNORD3 [K14483]
  134025676: small nucleolar RNA SNORD3 [K14483]
  134025677: small nucleolar RNA SNORD3 [K14483]
  134025678: small nucleolar RNA SNORD3 [K14483]
  134025679: small nucleolar RNA SNORD3 [K14483]
  134025680: small nucleolar RNA SNORD3 [K14483]
  134025681: small nucleolar RNA SNORD3 [K14483]
  134025682: small nucleolar RNA SNORD3 [K14483]
  134025683: small nucleolar RNA SNORD3 [K14483]
  134025684: small nucleolar RNA SNORD3 [K14483]
  134025685: small nucleolar RNA SNORD3 [K14483]
  134025686: small nucleolar RNA SNORD3 [K14483]
  134025687: small nucleolar RNA SNORD3 [K14483]
  134025688: small nucleolar RNA SNORD3 [K14483]
  134025689: small nucleolar RNA SNORD3 [K14483]
  134025690: small nucleolar RNA SNORD3 [K14483]
  134025691: small nucleolar RNA SNORD3 [K14483]
  134025692: small nucleolar RNA SNORD3 [K14483]
  134025693: small nucleolar RNA SNORD3 [K14483]
  134025694: small nucleolar RNA SNORD3 [K14483]
  134025695: small nucleolar RNA SNORD3 [K14483]
  134025696: small nucleolar RNA SNORD3 [K14483]
  134025697: small nucleolar RNA SNORD3 [K14483]
  134025699: small nucleolar RNA SNORD3 [K14483]
  134025700: small nucleolar RNA SNORD3 [K14483]
  134025701: small nucleolar RNA SNORD3 [K14483]
  134025702: small nucleolar RNA SNORD3 [K14483]
  134025703: small nucleolar RNA SNORD3 [K14483]
  134025704: small nucleolar RNA SNORD3 [K14483]
  134025705: small nucleolar RNA SNORD3 [K14483]
  134025706: small nucleolar RNA SNORD3 [K14483]
  134025707: small nucleolar RNA SNORD3 [K14483]
  134025708: small nucleolar RNA SNORD3 [K14483]
  134025709: small nucleolar RNA SNORD3 [K14483]
  134025710: small nucleolar RNA SNORD3 [K14483]
  134025711: small nucleolar RNA SNORD3 [K14483]
  134025712: small nucleolar RNA SNORD3 [K14483]
  134025713: small nucleolar RNA SNORD3 [K14483]
  134025714: small nucleolar RNA SNORD3 [K14483]
  134025715: small nucleolar RNA SNORD3 [K14483]
  134025716: small nucleolar RNA SNORD3 [K14483]
  134025717: small nucleolar RNA SNORD3 [K14483]
  134025718: small nucleolar RNA SNORD3 [K14483]
  134025719: small nucleolar RNA SNORD3 [K14483]
  134025720: small nucleolar RNA SNORD3 [K14483]
  134025721: small nucleolar RNA SNORD3 [K14483]
  134025722: small nucleolar RNA SNORD3 [K14483]
  134025723: small nucleolar RNA SNORD3 [K14483]
  134025725: small nucleolar RNA SNORD3 [K14483]
  134025726: small nucleolar RNA SNORD3 [K14483]
  134025727: small nucleolar RNA SNORD3 [K14483]
  134025728: small nucleolar RNA SNORD3 [K14483]
  134025729: small nucleolar RNA SNORD3 [K14483]
  134025730: small nucleolar RNA SNORD3 [K14483]
  134025731: small nucleolar RNA SNORD3 [K14483]
  134025732: small nucleolar RNA SNORD3 [K14483]
  134025733: small nucleolar RNA SNORD3 [K14483]
  134025734: small nucleolar RNA SNORD3 [K14483]
  134025735: small nucleolar RNA SNORD3 [K14483]
  134025736: small nucleolar RNA SNORD3 [K14483]
  134025737: small nucleolar RNA SNORD3 [K14483]
  134025738: small nucleolar RNA SNORD3 [K14483]
  134025739: small nucleolar RNA SNORD3 [K14483]
  134025741: small nucleolar RNA SNORD3 [K14483]
  134025742: small nucleolar RNA SNORD3 [K14483]
  134025743: small nucleolar RNA SNORD3 [K14483]
  134025744: small nucleolar RNA SNORD3 [K14483]
  134025745: small nucleolar RNA SNORD3 [K14483]
  134025746: small nucleolar RNA SNORD3 [K14483]
  134025747: small nucleolar RNA SNORD3 [K14483]
  134025748: small nucleolar RNA SNORD3 [K14483]
  134025749: small nucleolar RNA SNORD3 [K14483]
  134025750: small nucleolar RNA SNORD3 [K14483]
  134025751: small nucleolar RNA SNORD3 [K14483]
  134025752: small nucleolar RNA SNORD3 [K14483]
  134025753: small nucleolar RNA SNORD3 [K14483]
  134025754: small nucleolar RNA SNORD3 [K14483]
  134025755: small nucleolar RNA SNORD3 [K14483]
  134025756: small nucleolar RNA SNORD3 [K14483]
  134025757: small nucleolar RNA SNORD3 [K14483]
  134025758: small nucleolar RNA SNORD3 [K14483]
  134025759: small nucleolar RNA SNORD3 [K14483]
  134025760: small nucleolar RNA SNORD3 [K14483]
  134025761: small nucleolar RNA SNORD3 [K14483]
  134025762: small nucleolar RNA SNORD3 [K14483]
  134025763: small nucleolar RNA SNORD3 [K14483]
  134025764: small nucleolar RNA SNORD3 [K14483]
  134025765: small nucleolar RNA SNORD3 [K14483]
  134025766: small nucleolar RNA SNORD3 [K14483]
  134025767: small nucleolar RNA SNORD3 [K14483]
  134025768: small nucleolar RNA SNORD3 [K14483]
  134025769: small nucleolar RNA SNORD3 [K14483]
  134025770: small nucleolar RNA SNORD3 [K14483]
  134025772: small nucleolar RNA SNORD3 [K14483]
  134025773: small nucleolar RNA SNORD3 [K14483]
  134025774: small nucleolar RNA SNORD3 [K14483]
  134025775: small nucleolar RNA SNORD3 [K14483]
  134025776: small nucleolar RNA SNORD3 [K14483]
  134025777: small nucleolar RNA SNORD3 [K14483]
  134025778: small nucleolar RNA SNORD3 [K14483]
  134025779: small nucleolar RNA SNORD3 [K14483]
  134025780: small nucleolar RNA SNORD3 [K14483]
  134025781: small nucleolar RNA SNORD3 [K14483]
  134025782: small nucleolar RNA SNORD3 [K14483]
  134025784: small nucleolar RNA SNORD3 [K14483]
  134025790: small nucleolar RNA SNORD3 [K14483]
  134025800: small nucleolar RNA SNORD3 [K14483]
  134025801: small nucleolar RNA SNORD3 [K14483]
  134025802: small nucleolar RNA SNORD3 [K14483]
  134025804: small nucleolar RNA SNORD3 [K14483]
  134025805: small nucleolar RNA SNORD3 [K14483]
  134025806: small nucleolar RNA SNORD3 [K14483]
  134025807: small nucleolar RNA SNORD3 [K14483]
  134025808: small nucleolar RNA SNORD3 [K14483]
  134025809: small nucleolar RNA SNORD3 [K14483]
  134025810: small nucleolar RNA SNORD3 [K14483]
  134025811: small nucleolar RNA SNORD3 [K14483]
  134025812: small nucleolar RNA SNORD3 [K14483]
  134025813: small nucleolar RNA SNORD3 [K14483]
  134025814: small nucleolar RNA SNORD3 [K14483]
  134025815: small nucleolar RNA SNORD3 [K14483]
  134025816: small nucleolar RNA SNORD3 [K14483]
  134025817: small nucleolar RNA SNORD3 [K14483]
  134025818: small nucleolar RNA SNORD3 [K14483]
  134025819: small nucleolar RNA SNORD3 [K14483]
  134025820: small nucleolar RNA SNORD3 [K14483]
  134025821: small nucleolar RNA SNORD3 [K14483]
  134025822: small nucleolar RNA SNORD3 [K14483]
  134025823: small nucleolar RNA SNORD3 [K14483]
  134039106: small nucleolar RNA SNORD3 [K14483]
  134039111: small nucleolar RNA SNORD3 [K14483]
  134039112: small nucleolar RNA SNORD3 [K14483]
  nat10 (134021544): N-acetyltransferase 10 [K14521; EC 2.3.1.-]
  rpp25l (134023266): ribonucleases P/MRP protein subunit RPP25 [K14525; EC 3.1.26.5]
  rpp25b (134027944): ribonucleases P/MRP protein subunit RPP25 [K14525; EC 3.1.26.5]
  pop7 (134009815): ribonuclease P/MRP protein subunit RPP20 [K14527; EC 3.1.26.5]
  rpp40 (134036977): ribonucleases P/MRP protein subunit RPP40 [K14530; EC 3.1.26.5]
  efl1 (134028185): ribosome assembly protein 1 [K14536; EC 3.6.5.-]
  gnl2 (134024065): nuclear GTP-binding protein [K14537]
  gnl3l (134021927): nuclear GTP-binding protein [K14538]
  gnl3 (134027063): nuclear GTP-binding protein [K14538]
  lsg1 (134011240): large subunit GTPase 1 [K14539; EC 3.6.1.-]
  nol6 (134015140): U3 small nucleolar RNA-associated protein 22 [K14544]
  rrp7a (134014613): ribosomal RNA-processing protein 7 [K14545]
  wdr43 (134026328): U3 small nucleolar RNA-associated protein 5 [K14546]
  utp4 (134020861): U3 small nucleolar RNA-associated protein 4 [K14548]
  utp15 (134011764): U3 small nucleolar RNA-associated protein 15 [K14549]
  heatr1 (134031770): U3 small nucleolar RNA-associated protein 10 [K14550]
  wdr75 (134017622): NET1-associated nuclear protein 1 (U3 small nucleolar RNA-associated protein 17) [K14552]
  utp18 (134036056): U3 small nucleolar RNA-associated protein 18 [K14553]
  wdr36 (134033814): U3 small nucleolar RNA-associated protein 21 [K14554]
  tbl3 (134012537): U3 small nucleolar RNA-associated protein 13 [K14555]
  wdr3 (134017663): U3 small nucleolar RNA-associated protein 12 [K14556]
  utp6 (134008827): U3 small nucleolar RNA-associated protein 6 [K14557]
  pwp2h (134007783): periodic tryptophan protein 2 [K14558]
  mphosph10 (134028072): U3 small nucleolar RNA-associated protein MPP10 [K14559]
  imp3 (134036004): U3 small nucleolar ribonucleoprotein protein IMP3 [K14560]
  imp4 (134015061): U3 small nucleolar ribonucleoprotein protein IMP4 [K14561]
  fbl (134023433): rRNA 2'-O-methyltransferase fibrillarin [K14563; EC 2.1.1.-]
  nop56 (134017779): nucleolar protein 56 [K14564]
  nop58 (134007974): nucleolar protein 58 [K14565]
  fcf1 (134026972): U3 small nucleolar RNA-associated protein 24 [K14566]
  si:dkey-251i10.3 (134013640): U3 small nucleolar RNA-associated protein 14 [K14567]
  bms1 (134031268): ribosome biogenesis protein BMS1 [K14569]
  134009042: RNA exonuclease [K14570; EC 3.1.-.-]
  rexo1 (134012916): RNA exonuclease [K14570; EC 3.1.-.-]
  nvl (134022196): ribosome biogenesis ATPase [K14571]
  mdn1 (134024736): midasin [K14572]
  rbm28 (134021188): nucleolar protein 4 [K14573]
  sbds (134028872): ribosome maturation protein SDO1 [K14574]
  afg2a (134032128): ATPase family gene 2 protein homolog A [K14575]
  ak6 (134015085): adenylate kinase [K18532; EC 2.7.4.3]

The pathway described above: Ribosome biogenesis in eukaryotes - Osmerus eperlanus (European smelt)
KEGG pathway oep03008
